Organism: Allium sativum
Source: MapMan bin assignment (PLAZA 5.0)

Genes assigned to this bin (2):
- Asa4G05014
- Asa7G04733

MapMan bin: Photosynthesis > photophosphorylation > photosystem II > assembly > LHCII-stabilizing factor  (SEP3)
Identifier: 1.1.1.3.23
Parent bin: Photosynthesis > photophosphorylation > photosystem II > assembly
